Pathway: Thiamine metabolism - Selenomonas sp. oral taxon 920
KEGG pathway selt00730
Organism: Selenomonas sp. oral taxon 920 (Prokaryotes > Bacteria > other Bacillota > Selenomonas)
Genes are placed on KEGG's reference pathway by orthology. The organism may not use every step.
Class: Metabolism > Metabolism of cofactors and vitamins

Thiamine salvage pathway, HMP/HET => TMP (module M00899, complete in this genome):
1) 5-(2-Hydroxyethyl)-4-methylthiazole => 4-Methyl-5-(2-phosphooxyethyl)thiazole. ATP + 5-(2-Hydroxyethyl)-4-methylthiazole <=> ADP + 4-Methyl-5-(2-phosphooxyethyl)thiazole (R04448, EC 2.7.1.50). Catalysed by hydroxyethylthiazole kinase: BCS37_01050.
2) New starting compound: 4-Amino-5-hydroxymethyl-2-methylpyrimidine => 4-Amino-2-methyl-5-(phosphooxymethyl)pyrimidine. ATP + 4-Amino-5-hydroxymethyl-2-methylpyrimidine <=> ADP + 4-Amino-2-methyl-5-(phosphooxymethyl)pyrimidine (R03471, EC 2.7.1.49). Catalysed by hydroxymethylpyrimidine/phosphomethylpyrimidine kinase: BCS37_01055.
3) 4-Amino-2-methyl-5-(phosphooxymethyl)pyrimidine => 4-Amino-5-hydroxymethyl-2-methylpyrimidine diphosphate. ATP + 4-Amino-2-methyl-5-(phosphooxymethyl)pyrimidine <=> ADP + 4-Amino-5-hydroxymethyl-2-methylpyrimidine diphosphate (R04509, EC 2.7.4.7). Catalysed by hydroxymethylpyrimidine/phosphomethylpyrimidine kinase: BCS37_01055.
4) 4-Amino-5-hydroxymethyl-2-methylpyrimidine diphosphate + 4-Methyl-5-(2-phosphooxyethyl)thiazole => Thiamin monophosphate. 4-Amino-5-hydroxymethyl-2-methylpyrimidine diphosphate + 4-Methyl-5-(2-phosphooxyethyl)thiazole <=> Diphosphate + Thiamin monophosphate (R03223, EC 2.5.1.3). Catalysed by thiamine-phosphate pyrophosphorylase: BCS37_07360.

Further reactions:
* 4-Amino-5-hydroxymethyl-2-methylpyrimidine diphosphate + 2-(2-Carboxy-4-methylthiazol-5-yl)ethyl phosphate => Thiamin monophosphate. 4-Amino-5-hydroxymethyl-2-methylpyrimidine diphosphate + 2-(2-Carboxy-4-methylthiazol-5-yl)ethyl phosphate <=> Thiamin monophosphate + Diphosphate + CO2 (R10712, EC 2.5.1.3). Catalysed by thiamine-phosphate pyrophosphorylase: BCS37_07360.
* Thiamin monophosphate => Thiamine. Thiamin monophosphate + H2O <=> Thiamine + Orthophosphate (R02135, EC 3.1.3.100). Catalysed by ribosome biogenesis GTPase / thiamine phosphate phosphatase: BCS37_04390.
* Thiamine => Thiamin diphosphate. ATP + Thiamine <=> AMP + Thiamin diphosphate (R00619, EC 2.7.6.2). Catalysed by thiamine pyrophosphokinase: BCS37_04740.
* Thiamin diphosphate => Thiamin monophosphate. Thiamin diphosphate + H2O <=> Thiamin monophosphate + Orthophosphate (R00615, EC 3.6.1.-). Catalysed by ribosome biogenesis GTPase / thiamine phosphate phosphatase: BCS37_04390.
* Thiamin diphosphate => Thiamin triphosphate. Thiamin diphosphate + ADP <=> Thiamin triphosphate + AMP (R11319, EC 2.7.4.3). Catalysed by adenylate kinase: BCS37_08970.
* D-Glyceraldehyde 3-phosphate + Pyruvate => 1-Deoxy-D-xylulose 5-phosphate. Pyruvate + D-Glyceraldehyde 3-phosphate <=> 1-Deoxy-D-xylulose 5-phosphate + CO2 (R05636, EC 2.2.1.7). Catalysed by 1-deoxy-D-xylulose-5-phosphate synthase: BCS37_00775, BCS37_00785.
* [Enzyme]-cysteine + L-Cysteine => [Enzyme]-S-sulfanylcysteine. [Enzyme]-cysteine + L-Cysteine <=> [Enzyme]-S-sulfanylcysteine + L-Alanine (R07460, EC 2.8.1.7). Catalysed by cysteine desulfurase: BCS37_08105.

Compounds on the reference map, across all species:
NAD+; Pyridoxal phosphate; Pyruvate; Glycine; Thiamin diphosphate; L-Tyrosine; L-Cysteine; D-Glyceraldehyde 3-phosphate; Thiamine; Thiamin monophosphate; 4-Amino-5-hydroxymethyl-2-methylpyrimidine; Thiamine acetic acid; Thiamin triphosphate; Aminoimidazole ribotide; 5-(2-Hydroxyethyl)-4-methylthiazole; 4-Methyl-5-(2-phosphooxyethyl)thiazole; 4-Amino-2-methyl-5-(phosphooxymethyl)pyrimidine; 4-Amino-5-hydroxymethyl-2-methylpyrimidine diphosphate; Thiamine aldehyde; 1-Deoxy-D-xylulose 5-phosphate; Iminoglycine; Sulfur-carrier protein; [Enzyme]-cysteine; [Enzyme]-S-sulfanylcysteine; Adenylyl-[sulfur-carrier protein]; Thiocarboxy-[sulfur-carrier protein]; N-Formyl-4-amino-5-aminomethyl-2-methylpyrimidine; 2-[(2R,5Z)-2-Carboxy-4-methylthiazol-5(2H)-ylidene]ethyl phosphate; 2-(2-Carboxy-4-methylthiazol-5-yl)ethyl phosphate; 4-Amino-5-aminomethyl-2-methylpyrimidine; ADP-5-ethyl-4-methylthiazole-2-carboxylate

Modules complete in this genome:
* Thiamine salvage pathway, HMP/HET => TMP (M00899)

Related pathways:
* Glycolysis / Gluconeogenesis; Purine metabolism; Glycine, serine and threonine metabolism; Cysteine and methionine metabolism; Phenylalanine, tyrosine and tryptophan biosynthesis; Vitamin B6 metabolism
